One subsystem of EMBL GEMs Anaeroarcus burkinensis DSM 6283, a genome-scale metabolic model of Anaeroarcus burkinensis DSM 6283: 25 reactions and 12 genes.
The model file names no subsystems; reactions are grouped by the subsystem or pathway that their identifiers have in BiGG, VMH, KEGG or MetaCyc, so a group may be only a fragment of its pathway.

- Calcium [cytosol] + Sodium [periplasm] <=> Sodium [cytosol] + Calcium [periplasm]. Calcium / sodium antiporter (1:1), no gene assigned.
- H+ [cytosol] + 2 Chloride [periplasm] => 2 Chloride [cytosol] + H+ [periplasm]. Chloride transport out via proton antiport (2:1) (periplasm), no gene assigned.
- ATP [cytosol] + Co2+ [cytosol] + H2O [cytosol] => ADP [cytosol] + H+ [cytosol] + Phosphate [cytosol] + Co2+ [periplasm]. Cobalt (Co+2) ABC transporter (periplasm), encoded by WP_027937848.1.
- Co2+ [cytosol] + H+ [periplasm] => H+ [cytosol] + Co2+ [periplasm]. Cobalt (Co+2) transport out via proton antiport (periplasm), encoded by WP_027937805.1.
- Cu2+ [periplasm] => Cu2+ [cytosol]. Copper transport in via permease (no H+), no gene assigned.
- Reduced FMN + Methanesulfonate + O2 => Formaldehyde + FMN + H+ + H2O + Sulfite in the cytosol. FMNH2-dependent monooxygenase (methanesulfonate) (EC 1.14.14.5), no gene assigned.
- ATP [cytosol] + H2O [cytosol] + Fe-enterobactin [periplasm] => ADP [cytosol] + Fe-enterobactin [cytosol] + H+ [cytosol] + Phosphate [cytosol]. Fe-enterobactin transport via ABC system (periplasm) (EC 3.6.3.34), no gene assigned.
- Flavin adenine dinucleotide reduced + 2 Fe-enterobactin => 2 Enterochelin + Flavin adenine dinucleotide oxidized + 2 Fe2+ + 2 H+ in the cytosol. Fe-enterobactin reduction (Fe(III)-unloading), no gene assigned.
- Fe2+ [cytosol] + H+ [periplasm] => H+ [cytosol] + Fe2+ [periplasm]. Iron (Fe+2) transport out via proton antiport (periplasm), encoded by WP_027937805.1.
- ATP [cytosol] + H2O [cytosol] + Fe2+ [periplasm] => ADP [cytosol] + Fe2+ [cytosol] + H+ [cytosol] + Phosphate [cytosol]. Iron (II) transport via ABC system (periplasm), encoded by WP_027937228.1.
- Enterochelin [periplasm] + H+ [periplasm] => H+ [cytosol] + Enterochelin [extracellular space]. Enterochelin transport (secretion periplasm), encoded by WP_027937906.1.
- H+ [periplasm] + Potassium [periplasm] => H+ [cytosol] + Potassium [cytosol]. Potassium transport in via proton symport (periplasm), encoded by WP_051296519.1.
- ATP [cytosol] + H2O [cytosol] + Magnesium [periplasm] => ADP [cytosol] + H+ [cytosol] + Magnesium [cytosol] + Phosphate [cytosol]. Magnesium (Mg+2) ABC transporter (ubtake, periplasm) (EC 3.6.3.2), encoded by WP_027937670.1 or WP_027938700.1.
- Mn2+ [cytosol] + H+ [periplasm] => H+ [cytosol] + Mn2+ [periplasm]. Manganese (Mn+2) transport out via proton antiport (periplasm), encoded by WP_027937805.1.
- ATP [cytosol] + H2O [cytosol] + Molybdate [periplasm] => ADP [cytosol] + H+ [cytosol] + Molybdate [cytosol] + Phosphate [cytosol]. Molybdate transport via ABC system (periplasm) (EC 3.6.3.29), no gene assigned.
- 2 Sodium [cytosol] + 3 H+ [periplasm] => 3 H+ [cytosol] + 2 Sodium [periplasm]. Sodium proton antiporter (H:NA is 1.5) (periplasm), encoded by WP_027936913.1.
- Ammonium [periplasm] <=> Ammonium [cytosol]. Ammonia reversible transport (periplasm), spontaneous (no gene).
- H+ [periplasm] + Nitrite [periplasm] <=> H+ [cytosol] + Nitrite [cytosol]. Nitrite transport in via proton symport, reversible (periplasm), no gene assigned.
- H+ [periplasm] + Phosphate [periplasm] <=> H+ [cytosol] + Phosphate [cytosol]. Phosphate reversible transport via symport (periplasm), encoded by WP_027938199.1.
- H+ [periplasm] + Sulfate [periplasm] => H+ [cytosol] + Sulfate [cytosol]. Sulfate transport in via proton symport (periplasm to cytoplasm), no gene assigned.
- Zinc [cytosol] + H+ [periplasm] => H+ [cytosol] + Zinc [periplasm]. Zinc (Zn+2) transport out via proton antiport (periplasm), encoded by WP_027937805.1.
- Cadmium [cytosol] + H+ [periplasm] => H+ [cytosol] + Cadmium [periplasm]. Cadmium (Cd+2) transport out via proton antiport (periplasm), encoded by WP_027937805.1.
- Cadmium [periplasm] => Cadmium [cytosol]. Cadmium (+2) transport in via permease (no H+), no gene assigned.
- Nickel [cytosol] + H+ [periplasm] => H+ [cytosol] + Nickel [periplasm]. Nickle (Ni+2) transport out via proton antiport (periplasm), encoded by WP_027937805.1.
- ATP [cytosol] + H2O [cytosol] + Nickel [periplasm] => ADP [cytosol] + H+ [cytosol] + Nickel [cytosol] + Phosphate [cytosol]. Nickel transport via ABC system (uptake, periplasm) (EC 3.6.3.24), encoded by WP_027938468.1 and WP_027938469.1 and WP_027938470.1.

Genes: WP_027937805.1, WP_027937848.1, WP_027937228.1, WP_027937906.1, WP_051296519.1, WP_027937670.1, WP_027938700.1, WP_027936913.1, WP_027938468.1, WP_027938469.1, WP_027938470.1, WP_027938199.1

Subsystem: Inorganic Ion Transport and Metabolism